L-kynurenine degradation in Streptomonospora salina

Class: Amino-acid degradation. Proteins placed by automatic annotation (unreviewed entries).

Sub-pathway: L-alanine and anthranilate from L-kynurenine
Step 1 of 1: kynureninase (EC 3.7.1.3). Genes: kynU (HNR25_004269, A0A841EI74)
  L-kynurenine + H2O = anthranilate + L-alanine + H(+) [RHEA:16813]
  3-hydroxy-L-kynurenine + H2O = 3-hydroxyanthranilate + L-alanine + H(+) [RHEA:25143]
